Glycine, serine and threonine metabolism - Cyphomyrmex costatus
KEGG pathway ccoa00260
Organism: Cyphomyrmex costatus (Eukaryotes > Animals > Insects > Hymenoptera)
Projected from a reference pathway through KEGG orthologs, so not all of it need apply to this organism.
Only part of this genome's gene assignments is listed here.
Class: Metabolism > Amino acid metabolism

Serine biosynthesis, glycerate-3P => serine (module M00020, complete in this genome)
(1) 3-Phospho-D-glycerate <=> 3-Phosphonooxypyruvate. 3-Phospho-D-glycerate + NAD+ <=> 3-Phosphonooxypyruvate + NADH + H+ (R01513, EC 1.1.1.95). Catalysed by D-3-phosphoglycerate dehydrogenase / 2-oxoglutarate reductase: 108775628.
(2) 3-Phosphonooxypyruvate <=> O-Phospho-L-serine. O-Phospho-L-serine + 2-Oxoglutarate <=> 3-Phosphonooxypyruvate + L-Glutamate (R04173, EC 2.6.1.52). Catalysed by phosphoserine aminotransferase: 108781355.
(3) O-Phospho-L-serine => L-Serine. O-Phospho-L-serine + H2O <=> L-Serine + Orthophosphate (R00582, EC 3.1.3.3). Catalysed by phosphoserine phosphatase: aay (108778006).

Glycine cleavage system (module M00621, complete in this genome)
(1) Glycine + Lipoylprotein <=> [Protein]-S8-aminomethyldihydrolipoyllysine + CO2 (R03425, EC 1.4.4.2). Catalysed by glycine cleavage system P protein (glycine dehydrogenase): 108780848.
(2) [Protein]-S8-aminomethyldihydrolipoyllysine + Tetrahydrofolate <=> Dihydrolipoylprotein + 5,10-Methylenetetrahydrofolate + Ammonia (R04125, EC 2.1.2.10). Catalysed by glycine cleavage system T protein (aminomethyltransferase): 108777331.
(3) Dihydrolipoylprotein => Lipoylprotein. Dihydrolipoylprotein + NAD+ <=> Lipoylprotein + NADH + H+ (R03815, EC 1.8.1.4). Catalysed by dihydrolipoyl dehydrogenase: 108773589.
(4) From the substrate of step 2: Glycine + Tetrahydrofolate => Ammonia + 5,10-Methylenetetrahydrofolate. Glycine + Tetrahydrofolate + NAD+ <=> 5,10-Methylenetetrahydrofolate + Ammonia + CO2 + NADH + H+ (R01221, EC 1.4.1.27). Catalysed by glycine cleavage system P protein (glycine dehydrogenase): 108780848; dihydrolipoyl dehydrogenase: 108773589; glycine cleavage system T protein (aminomethyltransferase): 108777331; glycine cleavage system H protein: ppl (108772836).

Cysteine biosynthesis, homocysteine + serine => cysteine (module M00338, complete in this genome)
(1) L-Serine + L-Homocysteine => L-Cystathionine. L-Serine + L-Homocysteine <=> L-Cystathionine + H2O (R01290, EC 4.2.1.22). Catalysed by cystathionine beta-synthase: Cbs (108771492).
(2) L-Cystathionine <=> L-Cysteine. L-Cystathionine + H2O <=> L-Cysteine + Ammonia + 2-Oxobutanoate (R01001, EC 4.4.1.1). Catalysed by cystathionine gamma-lyase: Cth (108781832).

Further reactions
* Glycine <=> L-Serine. 5,10-Methylenetetrahydrofolate + Glycine + H2O <=> Tetrahydrofolate + L-Serine (R00945, EC 2.1.2.1). Catalysed by glycine hydroxymethyltransferase: Shmt (108772014).
* Sarcosine => Glycine. Sarcosine + Tetrahydrofolate + Electron-transferring flavoprotein <=> Glycine + 5,10-Methylenetetrahydrofolate + Reduced electron-transferring flavoprotein (R00611, EC 1.5.8.3). Catalysed by sarcosine dehydrogenase: 108773816.
* Betaine aldehyde => Betaine. Betaine aldehyde + NAD+ + H2O <=> Betaine + NADH + 2 H+ (R02565, EC 1.2.1.8). Catalysed by aldehyde dehydrogenase family 7 member A1: Aldh7A1 (108776534).
* Betaine aldehyde => Betaine. Betaine aldehyde + NADP+ + H2O <=> Betaine + NADPH + 2 H+ (R02566, EC 1.2.1.8). Catalysed by aldehyde dehydrogenase family 7 member A1: Aldh7A1.
* L-Threonine <=> Glycine. L-Threonine <=> Glycine + Acetaldehyde (R00751, EC 4.1.2.48). Catalysed by threonine aldolase: 108777800.
* Glycine <=> Sarcosine. S-Adenosyl-L-methionine + Glycine <=> S-Adenosyl-L-homocysteine + Sarcosine (R00367, EC 2.1.1.20). Catalysed by glycine N-methyltransferase: 108779849.
* Glycine <=> L-2-Amino-3-oxobutanoic acid. Acetyl-CoA + Glycine <=> CoA + L-2-Amino-3-oxobutanoic acid (R00371, EC 2.3.1.29). Catalysed by glycine C-acetyltransferase: Gcat (108771819).
* Glycine <=> L-Allothreonine. L-Allothreonine <=> Glycine + Acetaldehyde (R06171, EC 4.1.2.48). Catalysed by threonine aldolase: 108777800.
* L-Threonine => L-2-Amino-3-oxobutanoic acid. L-Threonine + NAD+ <=> L-2-Amino-3-oxobutanoic acid + NADH + H+ (R01465, EC 1.1.1.103). Catalysed by threonine 3-dehydrogenase: Tdh (108772839).
* L-Serine => L-Cysteine. L-Serine + Hydrogen sulfide <=> L-Cysteine + H2O (R00891, EC 4.2.1.22). Catalysed by cystathionine beta-synthase: Cbs.
* D-Glycerate => 2-Phospho-D-glycerate. D-Glycerate + ATP <=> 2-Phospho-D-glycerate + ADP (R08572, EC 2.7.1.165). Catalysed by glycerate 2-kinase: 108778868; glycerate 2-kinase: 108780064.
* 2-Phospho-D-glycerate <=> 3-Phospho-D-glycerate (R01518, EC 5.4.2.11). Catalysed by 2,3-bisphosphoglycerate-dependent phosphoglycerate mutase: Pglym78 (108771288).

Modules complete in this genome
* Serine biosynthesis, glycerate-3P => serine (M00020)
* Cysteine biosynthesis, homocysteine + serine => cysteine (M00338)
* Glycine cleavage system (M00621)
